MapMan bin: Chromatin organisation > post-translational histone modification > histone lysine methylation > class-I histone methyltransferase activities > PRC2 histone methylation complex > associated protein factors > PRC2-VRN-interacting factor (VIN3/VEL)
Species: Brachypodium distachyon
Database: MapMan bin assignment (PLAZA 5.0)
Identifier: 12.3.3.2.1.2.2
Parent bin: Chromatin organisation > post-translational histone modification > histone lysine methylation > class-I histone methyltransferase activities > PRC2 histone methylation complex > associated protein factors

Genes assigned to this bin (5):
LOC100831951, LOC100838409, Bradi3g17950, LOC100831969, Bradi1g33450
